HL.SW.v1.0.G015936 targets (part 1 of 5)
Humulus lupulus, PlantRegMap

Method: promoter scan with the factor's binding motif, no further support

Genes with the motif in their promoter (7602):
HL.SW.v1.0.G000004, HL.SW.v1.0.G000010, HL.SW.v1.0.G000042, HL.SW.v1.0.G000045, HL.SW.v1.0.G000058, HL.SW.v1.0.G000059, HL.SW.v1.0.G000060, HL.SW.v1.0.G000065, HL.SW.v1.0.G000070, HL.SW.v1.0.G000096, HL.SW.v1.0.G000113, HL.SW.v1.0.G000114, HL.SW.v1.0.G000115, HL.SW.v1.0.G000120, HL.SW.v1.0.G000124, HL.SW.v1.0.G000127, HL.SW.v1.0.G000128, HL.SW.v1.0.G000132, HL.SW.v1.0.G000139, HL.SW.v1.0.G000151, HL.SW.v1.0.G000153, HL.SW.v1.0.G000154, HL.SW.v1.0.G000155, HL.SW.v1.0.G000157, HL.SW.v1.0.G000176,
HL.SW.v1.0.G000178, HL.SW.v1.0.G000180, HL.SW.v1.0.G000185, HL.SW.v1.0.G000188, HL.SW.v1.0.G000194, HL.SW.v1.0.G000196, HL.SW.v1.0.G000205, HL.SW.v1.0.G000206, HL.SW.v1.0.G000217, HL.SW.v1.0.G000228, HL.SW.v1.0.G000234, HL.SW.v1.0.G000237, HL.SW.v1.0.G000238, HL.SW.v1.0.G000244, HL.SW.v1.0.G000245, HL.SW.v1.0.G000247, HL.SW.v1.0.G000255, HL.SW.v1.0.G000259, HL.SW.v1.0.G000262, HL.SW.v1.0.G000263, HL.SW.v1.0.G000270, HL.SW.v1.0.G000276, HL.SW.v1.0.G000284, HL.SW.v1.0.G000285, HL.SW.v1.0.G000289,
HL.SW.v1.0.G000298, HL.SW.v1.0.G000302, HL.SW.v1.0.G000305, HL.SW.v1.0.G000309, HL.SW.v1.0.G000310, HL.SW.v1.0.G000320, HL.SW.v1.0.G000329, HL.SW.v1.0.G000330, HL.SW.v1.0.G000331, HL.SW.v1.0.G000342, HL.SW.v1.0.G000349, HL.SW.v1.0.G000351, HL.SW.v1.0.G000353, HL.SW.v1.0.G000362, HL.SW.v1.0.G000363, HL.SW.v1.0.G000371, HL.SW.v1.0.G000374, HL.SW.v1.0.G000378, HL.SW.v1.0.G000389, HL.SW.v1.0.G000391, HL.SW.v1.0.G000392, HL.SW.v1.0.G000393, HL.SW.v1.0.G000397, HL.SW.v1.0.G000415, HL.SW.v1.0.G000431,
HL.SW.v1.0.G000433, HL.SW.v1.0.G000443, HL.SW.v1.0.G000446, HL.SW.v1.0.G000463, HL.SW.v1.0.G000478, HL.SW.v1.0.G000480, HL.SW.v1.0.G000486, HL.SW.v1.0.G000493, HL.SW.v1.0.G000499, HL.SW.v1.0.G000503, HL.SW.v1.0.G000505, HL.SW.v1.0.G000518, HL.SW.v1.0.G000519, HL.SW.v1.0.G000528, HL.SW.v1.0.G000539, HL.SW.v1.0.G000559, HL.SW.v1.0.G000584, HL.SW.v1.0.G000593, HL.SW.v1.0.G000595, HL.SW.v1.0.G000596, HL.SW.v1.0.G000602, HL.SW.v1.0.G000612, HL.SW.v1.0.G000615, HL.SW.v1.0.G000619, HL.SW.v1.0.G000621,
HL.SW.v1.0.G000643, HL.SW.v1.0.G000649, HL.SW.v1.0.G000652, HL.SW.v1.0.G000661, HL.SW.v1.0.G000664, HL.SW.v1.0.G000668, HL.SW.v1.0.G000670, HL.SW.v1.0.G000674, HL.SW.v1.0.G000675, HL.SW.v1.0.G000678, HL.SW.v1.0.G000679, HL.SW.v1.0.G000680, HL.SW.v1.0.G000685, HL.SW.v1.0.G000691, HL.SW.v1.0.G000696, HL.SW.v1.0.G000710, HL.SW.v1.0.G000714, HL.SW.v1.0.G000715, HL.SW.v1.0.G000721, HL.SW.v1.0.G000722, HL.SW.v1.0.G000726, HL.SW.v1.0.G000730, HL.SW.v1.0.G000740, HL.SW.v1.0.G000743, HL.SW.v1.0.G000750,
HL.SW.v1.0.G000767, HL.SW.v1.0.G000770, HL.SW.v1.0.G000782, HL.SW.v1.0.G000804, HL.SW.v1.0.G000812, HL.SW.v1.0.G000835, HL.SW.v1.0.G000855, HL.SW.v1.0.G000858, HL.SW.v1.0.G000860, HL.SW.v1.0.G000890, HL.SW.v1.0.G000898, HL.SW.v1.0.G000908, HL.SW.v1.0.G000910, HL.SW.v1.0.G000914, HL.SW.v1.0.G000919, HL.SW.v1.0.G000931, HL.SW.v1.0.G000936, HL.SW.v1.0.G000943, HL.SW.v1.0.G000960, HL.SW.v1.0.G000972, HL.SW.v1.0.G000981, HL.SW.v1.0.G000986, HL.SW.v1.0.G000987, HL.SW.v1.0.G000988, HL.SW.v1.0.G000993,
HL.SW.v1.0.G000995, HL.SW.v1.0.G000999, HL.SW.v1.0.G001000, HL.SW.v1.0.G001008, HL.SW.v1.0.G001026, HL.SW.v1.0.G001028, HL.SW.v1.0.G001029, HL.SW.v1.0.G001035, HL.SW.v1.0.G001042, HL.SW.v1.0.G001043, HL.SW.v1.0.G001060, HL.SW.v1.0.G001067, HL.SW.v1.0.G001070, HL.SW.v1.0.G001075, HL.SW.v1.0.G001086, HL.SW.v1.0.G001091, HL.SW.v1.0.G001092, HL.SW.v1.0.G001095, HL.SW.v1.0.G001099, HL.SW.v1.0.G001100, HL.SW.v1.0.G001109, HL.SW.v1.0.G001113, HL.SW.v1.0.G001119, HL.SW.v1.0.G001132, HL.SW.v1.0.G001140,
HL.SW.v1.0.G001142, HL.SW.v1.0.G001144, HL.SW.v1.0.G001155, HL.SW.v1.0.G001161, HL.SW.v1.0.G001179, HL.SW.v1.0.G001182, HL.SW.v1.0.G001184, HL.SW.v1.0.G001189, HL.SW.v1.0.G001201, HL.SW.v1.0.G001204, HL.SW.v1.0.G001205, HL.SW.v1.0.G001208, HL.SW.v1.0.G001221, HL.SW.v1.0.G001222, HL.SW.v1.0.G001224, HL.SW.v1.0.G001228, HL.SW.v1.0.G001231, HL.SW.v1.0.G001232, HL.SW.v1.0.G001247, HL.SW.v1.0.G001252, HL.SW.v1.0.G001254, HL.SW.v1.0.G001263, HL.SW.v1.0.G001272, HL.SW.v1.0.G001273, HL.SW.v1.0.G001274,
HL.SW.v1.0.G001288, HL.SW.v1.0.G001289, HL.SW.v1.0.G001292, HL.SW.v1.0.G001302, HL.SW.v1.0.G001304, HL.SW.v1.0.G001311, HL.SW.v1.0.G001312, HL.SW.v1.0.G001320, HL.SW.v1.0.G001322, HL.SW.v1.0.G001323, HL.SW.v1.0.G001325, HL.SW.v1.0.G001330, HL.SW.v1.0.G001331, HL.SW.v1.0.G001339, HL.SW.v1.0.G001344, HL.SW.v1.0.G001346, HL.SW.v1.0.G001350, HL.SW.v1.0.G001354, HL.SW.v1.0.G001365, HL.SW.v1.0.G001369, HL.SW.v1.0.G001382, HL.SW.v1.0.G001385, HL.SW.v1.0.G001388, HL.SW.v1.0.G001396, HL.SW.v1.0.G001397,
HL.SW.v1.0.G001420, HL.SW.v1.0.G001426, HL.SW.v1.0.G001431, HL.SW.v1.0.G001433, HL.SW.v1.0.G001439, HL.SW.v1.0.G001445, HL.SW.v1.0.G001454, HL.SW.v1.0.G001466, HL.SW.v1.0.G001468, HL.SW.v1.0.G001469, HL.SW.v1.0.G001478, HL.SW.v1.0.G001488, HL.SW.v1.0.G001491, HL.SW.v1.0.G001500, HL.SW.v1.0.G001506, HL.SW.v1.0.G001515, HL.SW.v1.0.G001516, HL.SW.v1.0.G001517, HL.SW.v1.0.G001518, HL.SW.v1.0.G001519, HL.SW.v1.0.G001520, HL.SW.v1.0.G001525, HL.SW.v1.0.G001530, HL.SW.v1.0.G001543, HL.SW.v1.0.G001544,
HL.SW.v1.0.G001546, HL.SW.v1.0.G001549, HL.SW.v1.0.G001550, HL.SW.v1.0.G001551, HL.SW.v1.0.G001553, HL.SW.v1.0.G001557, HL.SW.v1.0.G001559, HL.SW.v1.0.G001568, HL.SW.v1.0.G001574, HL.SW.v1.0.G001576, HL.SW.v1.0.G001584, HL.SW.v1.0.G001587, HL.SW.v1.0.G001595, HL.SW.v1.0.G001596, HL.SW.v1.0.G001598, HL.SW.v1.0.G001604, HL.SW.v1.0.G001605, HL.SW.v1.0.G001606, HL.SW.v1.0.G001607, HL.SW.v1.0.G001613, HL.SW.v1.0.G001614, HL.SW.v1.0.G001624, HL.SW.v1.0.G001626, HL.SW.v1.0.G001629, HL.SW.v1.0.G001632,
HL.SW.v1.0.G001636, HL.SW.v1.0.G001645, HL.SW.v1.0.G001649, HL.SW.v1.0.G001652, HL.SW.v1.0.G001657, HL.SW.v1.0.G001660, HL.SW.v1.0.G001662, HL.SW.v1.0.G001663, HL.SW.v1.0.G001676, HL.SW.v1.0.G001685, HL.SW.v1.0.G001700, HL.SW.v1.0.G001704, HL.SW.v1.0.G001711, HL.SW.v1.0.G001715, HL.SW.v1.0.G001720, HL.SW.v1.0.G001728, HL.SW.v1.0.G001738, HL.SW.v1.0.G001740, HL.SW.v1.0.G001746, HL.SW.v1.0.G001748, HL.SW.v1.0.G001751, HL.SW.v1.0.G001759, HL.SW.v1.0.G001768, HL.SW.v1.0.G001769, HL.SW.v1.0.G001774,
HL.SW.v1.0.G001785, HL.SW.v1.0.G001802, HL.SW.v1.0.G001815, HL.SW.v1.0.G001821, HL.SW.v1.0.G001824, HL.SW.v1.0.G001831, HL.SW.v1.0.G001839, HL.SW.v1.0.G001842, HL.SW.v1.0.G001846, HL.SW.v1.0.G001847, HL.SW.v1.0.G001848, HL.SW.v1.0.G001851, HL.SW.v1.0.G001856, HL.SW.v1.0.G001859, HL.SW.v1.0.G001864, HL.SW.v1.0.G001872, HL.SW.v1.0.G001875, HL.SW.v1.0.G001876, HL.SW.v1.0.G001881, HL.SW.v1.0.G001886, HL.SW.v1.0.G001887, HL.SW.v1.0.G001905, HL.SW.v1.0.G001909, HL.SW.v1.0.G001919, HL.SW.v1.0.G001920,
HL.SW.v1.0.G001925, HL.SW.v1.0.G001930, HL.SW.v1.0.G001934, HL.SW.v1.0.G001937, HL.SW.v1.0.G001944, HL.SW.v1.0.G001953, HL.SW.v1.0.G001958, HL.SW.v1.0.G001966, HL.SW.v1.0.G001967, HL.SW.v1.0.G001969, HL.SW.v1.0.G001970, HL.SW.v1.0.G001971, HL.SW.v1.0.G001972, HL.SW.v1.0.G001973, HL.SW.v1.0.G001974, HL.SW.v1.0.G001975, HL.SW.v1.0.G001977, HL.SW.v1.0.G001989, HL.SW.v1.0.G001990, HL.SW.v1.0.G001994, HL.SW.v1.0.G001995, HL.SW.v1.0.G001996, HL.SW.v1.0.G002000, HL.SW.v1.0.G002010, HL.SW.v1.0.G002027,
HL.SW.v1.0.G002035, HL.SW.v1.0.G002044, HL.SW.v1.0.G002045, HL.SW.v1.0.G002050, HL.SW.v1.0.G002067, HL.SW.v1.0.G002072, HL.SW.v1.0.G002074, HL.SW.v1.0.G002082, HL.SW.v1.0.G002089, HL.SW.v1.0.G002099, HL.SW.v1.0.G002103, HL.SW.v1.0.G002104, HL.SW.v1.0.G002117, HL.SW.v1.0.G002118, HL.SW.v1.0.G002125, HL.SW.v1.0.G002126, HL.SW.v1.0.G002128, HL.SW.v1.0.G002129, HL.SW.v1.0.G002132, HL.SW.v1.0.G002136, HL.SW.v1.0.G002150, HL.SW.v1.0.G002152, HL.SW.v1.0.G002153, HL.SW.v1.0.G002163, HL.SW.v1.0.G002171,
HL.SW.v1.0.G002175, HL.SW.v1.0.G002177, HL.SW.v1.0.G002180, HL.SW.v1.0.G002195, HL.SW.v1.0.G002197, HL.SW.v1.0.G002214, HL.SW.v1.0.G002216, HL.SW.v1.0.G002221, HL.SW.v1.0.G002231, HL.SW.v1.0.G002232, HL.SW.v1.0.G002238, HL.SW.v1.0.G002246, HL.SW.v1.0.G002249, HL.SW.v1.0.G002250, HL.SW.v1.0.G002262, HL.SW.v1.0.G002270, HL.SW.v1.0.G002277, HL.SW.v1.0.G002285, HL.SW.v1.0.G002289, HL.SW.v1.0.G002302, HL.SW.v1.0.G002303, HL.SW.v1.0.G002320, HL.SW.v1.0.G002323, HL.SW.v1.0.G002346, HL.SW.v1.0.G002352,
HL.SW.v1.0.G002359, HL.SW.v1.0.G002360, HL.SW.v1.0.G002365, HL.SW.v1.0.G002371, HL.SW.v1.0.G002378, HL.SW.v1.0.G002379, HL.SW.v1.0.G002382, HL.SW.v1.0.G002391, HL.SW.v1.0.G002410, HL.SW.v1.0.G002412, HL.SW.v1.0.G002415, HL.SW.v1.0.G002420, HL.SW.v1.0.G002424, HL.SW.v1.0.G002438, HL.SW.v1.0.G002463, HL.SW.v1.0.G002483, HL.SW.v1.0.G002490, HL.SW.v1.0.G002495, HL.SW.v1.0.G002497, HL.SW.v1.0.G002501, HL.SW.v1.0.G002507, HL.SW.v1.0.G002531, HL.SW.v1.0.G002536, HL.SW.v1.0.G002545, HL.SW.v1.0.G002547,
HL.SW.v1.0.G002552, HL.SW.v1.0.G002556, HL.SW.v1.0.G002558, HL.SW.v1.0.G002567, HL.SW.v1.0.G002568, HL.SW.v1.0.G002572, HL.SW.v1.0.G002577, HL.SW.v1.0.G002590, HL.SW.v1.0.G002596, HL.SW.v1.0.G002599, HL.SW.v1.0.G002610, HL.SW.v1.0.G002614, HL.SW.v1.0.G002629, HL.SW.v1.0.G002630, HL.SW.v1.0.G002635, HL.SW.v1.0.G002647, HL.SW.v1.0.G002680, HL.SW.v1.0.G002684, HL.SW.v1.0.G002698, HL.SW.v1.0.G002705, HL.SW.v1.0.G002710, HL.SW.v1.0.G002711, HL.SW.v1.0.G002715, HL.SW.v1.0.G002716, HL.SW.v1.0.G002720,
HL.SW.v1.0.G002743, HL.SW.v1.0.G002744, HL.SW.v1.0.G002750, HL.SW.v1.0.G002759, HL.SW.v1.0.G002769, HL.SW.v1.0.G002772, HL.SW.v1.0.G002776, HL.SW.v1.0.G002778, HL.SW.v1.0.G002789, HL.SW.v1.0.G002790, HL.SW.v1.0.G002819, HL.SW.v1.0.G002823, HL.SW.v1.0.G002828, HL.SW.v1.0.G002829, HL.SW.v1.0.G002836, HL.SW.v1.0.G002841, HL.SW.v1.0.G002855, HL.SW.v1.0.G002862, HL.SW.v1.0.G002870, HL.SW.v1.0.G002878, HL.SW.v1.0.G002879, HL.SW.v1.0.G002886, HL.SW.v1.0.G002897, HL.SW.v1.0.G002898, HL.SW.v1.0.G002904,
HL.SW.v1.0.G002909, HL.SW.v1.0.G002914, HL.SW.v1.0.G002915, HL.SW.v1.0.G002917, HL.SW.v1.0.G002927, HL.SW.v1.0.G002928, HL.SW.v1.0.G002931, HL.SW.v1.0.G002940, HL.SW.v1.0.G002949, HL.SW.v1.0.G002957, HL.SW.v1.0.G002962, HL.SW.v1.0.G002967, HL.SW.v1.0.G002971, HL.SW.v1.0.G002982, HL.SW.v1.0.G002991, HL.SW.v1.0.G002998, HL.SW.v1.0.G003013, HL.SW.v1.0.G003014, HL.SW.v1.0.G003015, HL.SW.v1.0.G003037, HL.SW.v1.0.G003068, HL.SW.v1.0.G003089, HL.SW.v1.0.G003096, HL.SW.v1.0.G003106, HL.SW.v1.0.G003112,
HL.SW.v1.0.G003114, HL.SW.v1.0.G003117, HL.SW.v1.0.G003118, HL.SW.v1.0.G003129, HL.SW.v1.0.G003130, HL.SW.v1.0.G003137, HL.SW.v1.0.G003144, HL.SW.v1.0.G003152, HL.SW.v1.0.G003161, HL.SW.v1.0.G003162, HL.SW.v1.0.G003172, HL.SW.v1.0.G003188, HL.SW.v1.0.G003196, HL.SW.v1.0.G003199, HL.SW.v1.0.G003200, HL.SW.v1.0.G003201, HL.SW.v1.0.G003202, HL.SW.v1.0.G003203, HL.SW.v1.0.G003207, HL.SW.v1.0.G003234, HL.SW.v1.0.G003236, HL.SW.v1.0.G003237, HL.SW.v1.0.G003242, HL.SW.v1.0.G003243, HL.SW.v1.0.G003253,
HL.SW.v1.0.G003254, HL.SW.v1.0.G003257, HL.SW.v1.0.G003273, HL.SW.v1.0.G003300, HL.SW.v1.0.G003325, HL.SW.v1.0.G003326, HL.SW.v1.0.G003339, HL.SW.v1.0.G003345, HL.SW.v1.0.G003350, HL.SW.v1.0.G003371, HL.SW.v1.0.G003382, HL.SW.v1.0.G003386, HL.SW.v1.0.G003387, HL.SW.v1.0.G003391, HL.SW.v1.0.G003402, HL.SW.v1.0.G003406, HL.SW.v1.0.G003407, HL.SW.v1.0.G003408, HL.SW.v1.0.G003410, HL.SW.v1.0.G003412, HL.SW.v1.0.G003424, HL.SW.v1.0.G003430, HL.SW.v1.0.G003432, HL.SW.v1.0.G003435, HL.SW.v1.0.G003436,
HL.SW.v1.0.G003437, HL.SW.v1.0.G003444, HL.SW.v1.0.G003445, HL.SW.v1.0.G003448, HL.SW.v1.0.G003452, HL.SW.v1.0.G003454, HL.SW.v1.0.G003471, HL.SW.v1.0.G003473, HL.SW.v1.0.G003482, HL.SW.v1.0.G003487, HL.SW.v1.0.G003491, HL.SW.v1.0.G003498, HL.SW.v1.0.G003501, HL.SW.v1.0.G003509, HL.SW.v1.0.G003515, HL.SW.v1.0.G003518, HL.SW.v1.0.G003533, HL.SW.v1.0.G003541, HL.SW.v1.0.G003544, HL.SW.v1.0.G003554, HL.SW.v1.0.G003556, HL.SW.v1.0.G003560, HL.SW.v1.0.G003561, HL.SW.v1.0.G003564, HL.SW.v1.0.G003581,
HL.SW.v1.0.G003592, HL.SW.v1.0.G003599, HL.SW.v1.0.G003603, HL.SW.v1.0.G003608, HL.SW.v1.0.G003610, HL.SW.v1.0.G003626, HL.SW.v1.0.G003629, HL.SW.v1.0.G003634, HL.SW.v1.0.G003636, HL.SW.v1.0.G003637, HL.SW.v1.0.G003640, HL.SW.v1.0.G003651, HL.SW.v1.0.G003655, HL.SW.v1.0.G003676, HL.SW.v1.0.G003678, HL.SW.v1.0.G003680, HL.SW.v1.0.G003684, HL.SW.v1.0.G003689, HL.SW.v1.0.G003696, HL.SW.v1.0.G003711, HL.SW.v1.0.G003714, HL.SW.v1.0.G003716, HL.SW.v1.0.G003717, HL.SW.v1.0.G003718, HL.SW.v1.0.G003719,
HL.SW.v1.0.G003720, HL.SW.v1.0.G003721, HL.SW.v1.0.G003724, HL.SW.v1.0.G003725, HL.SW.v1.0.G003739, HL.SW.v1.0.G003743, HL.SW.v1.0.G003744, HL.SW.v1.0.G003751, HL.SW.v1.0.G003754, HL.SW.v1.0.G003758, HL.SW.v1.0.G003759, HL.SW.v1.0.G003761, HL.SW.v1.0.G003763, HL.SW.v1.0.G003765, HL.SW.v1.0.G003766, HL.SW.v1.0.G003768, HL.SW.v1.0.G003778, HL.SW.v1.0.G003782, HL.SW.v1.0.G003798, HL.SW.v1.0.G003812, HL.SW.v1.0.G003815, HL.SW.v1.0.G003817, HL.SW.v1.0.G003827, HL.SW.v1.0.G003840, HL.SW.v1.0.G003842,
HL.SW.v1.0.G003843, HL.SW.v1.0.G003846, HL.SW.v1.0.G003849, HL.SW.v1.0.G003858, HL.SW.v1.0.G003861, HL.SW.v1.0.G003863, HL.SW.v1.0.G003870, HL.SW.v1.0.G003880, HL.SW.v1.0.G003886, HL.SW.v1.0.G003887, HL.SW.v1.0.G003890, HL.SW.v1.0.G003893, HL.SW.v1.0.G003896, HL.SW.v1.0.G003897, HL.SW.v1.0.G003901, HL.SW.v1.0.G003909, HL.SW.v1.0.G003911, HL.SW.v1.0.G003916, HL.SW.v1.0.G003918, HL.SW.v1.0.G003923, HL.SW.v1.0.G003950, HL.SW.v1.0.G003961, HL.SW.v1.0.G003968, HL.SW.v1.0.G003978, HL.SW.v1.0.G003980,
HL.SW.v1.0.G003984, HL.SW.v1.0.G003986, HL.SW.v1.0.G003988, HL.SW.v1.0.G003992, HL.SW.v1.0.G003994, HL.SW.v1.0.G003995, HL.SW.v1.0.G003999, HL.SW.v1.0.G004014, HL.SW.v1.0.G004015, HL.SW.v1.0.G004018, HL.SW.v1.0.G004020, HL.SW.v1.0.G004026, HL.SW.v1.0.G004030, HL.SW.v1.0.G004035, HL.SW.v1.0.G004046, HL.SW.v1.0.G004061, HL.SW.v1.0.G004063, HL.SW.v1.0.G004089, HL.SW.v1.0.G004096, HL.SW.v1.0.G004098, HL.SW.v1.0.G004104, HL.SW.v1.0.G004120, HL.SW.v1.0.G004123, HL.SW.v1.0.G004145, HL.SW.v1.0.G004156,
HL.SW.v1.0.G004167, HL.SW.v1.0.G004170, HL.SW.v1.0.G004171, HL.SW.v1.0.G004177, HL.SW.v1.0.G004181, HL.SW.v1.0.G004184, HL.SW.v1.0.G004188, HL.SW.v1.0.G004203, HL.SW.v1.0.G004206, HL.SW.v1.0.G004215, HL.SW.v1.0.G004221, HL.SW.v1.0.G004228, HL.SW.v1.0.G004236, HL.SW.v1.0.G004252, HL.SW.v1.0.G004261, HL.SW.v1.0.G004281, HL.SW.v1.0.G004285, HL.SW.v1.0.G004289, HL.SW.v1.0.G004300, HL.SW.v1.0.G004306, HL.SW.v1.0.G004322, HL.SW.v1.0.G004328, HL.SW.v1.0.G004337, HL.SW.v1.0.G004338, HL.SW.v1.0.G004341,
HL.SW.v1.0.G004347, HL.SW.v1.0.G004355, HL.SW.v1.0.G004368, HL.SW.v1.0.G004372, HL.SW.v1.0.G004380, HL.SW.v1.0.G004382, HL.SW.v1.0.G004389, HL.SW.v1.0.G004394, HL.SW.v1.0.G004396, HL.SW.v1.0.G004402, HL.SW.v1.0.G004413, HL.SW.v1.0.G004419, HL.SW.v1.0.G004421, HL.SW.v1.0.G004424, HL.SW.v1.0.G004434, HL.SW.v1.0.G004439, HL.SW.v1.0.G004449, HL.SW.v1.0.G004452, HL.SW.v1.0.G004456, HL.SW.v1.0.G004457, HL.SW.v1.0.G004464, HL.SW.v1.0.G004480, HL.SW.v1.0.G004483, HL.SW.v1.0.G004499, HL.SW.v1.0.G004505,
HL.SW.v1.0.G004511, HL.SW.v1.0.G004514, HL.SW.v1.0.G004515, HL.SW.v1.0.G004516, HL.SW.v1.0.G004525, HL.SW.v1.0.G004526, HL.SW.v1.0.G004528, HL.SW.v1.0.G004534, HL.SW.v1.0.G004535, HL.SW.v1.0.G004539, HL.SW.v1.0.G004546, HL.SW.v1.0.G004551, HL.SW.v1.0.G004563, HL.SW.v1.0.G004564, HL.SW.v1.0.G004566, HL.SW.v1.0.G004578, HL.SW.v1.0.G004585, HL.SW.v1.0.G004593, HL.SW.v1.0.G004621, HL.SW.v1.0.G004622, HL.SW.v1.0.G004627, HL.SW.v1.0.G004630, HL.SW.v1.0.G004638, HL.SW.v1.0.G004645, HL.SW.v1.0.G004661,
HL.SW.v1.0.G004665, HL.SW.v1.0.G004688, HL.SW.v1.0.G004692, HL.SW.v1.0.G004694, HL.SW.v1.0.G004697, HL.SW.v1.0.G004703, HL.SW.v1.0.G004718, HL.SW.v1.0.G004719, HL.SW.v1.0.G004736, HL.SW.v1.0.G004740, HL.SW.v1.0.G004741, HL.SW.v1.0.G004743, HL.SW.v1.0.G004744, HL.SW.v1.0.G004756, HL.SW.v1.0.G004757, HL.SW.v1.0.G004764, HL.SW.v1.0.G004766, HL.SW.v1.0.G004781, HL.SW.v1.0.G004800, HL.SW.v1.0.G004802, HL.SW.v1.0.G004809, HL.SW.v1.0.G004811, HL.SW.v1.0.G004814, HL.SW.v1.0.G004816, HL.SW.v1.0.G004817,
HL.SW.v1.0.G004821, HL.SW.v1.0.G004822, HL.SW.v1.0.G004831, HL.SW.v1.0.G004834, HL.SW.v1.0.G004843, HL.SW.v1.0.G004847, HL.SW.v1.0.G004851, HL.SW.v1.0.G004852, HL.SW.v1.0.G004855, HL.SW.v1.0.G004857, HL.SW.v1.0.G004859, HL.SW.v1.0.G004860, HL.SW.v1.0.G004861, HL.SW.v1.0.G004868, HL.SW.v1.0.G004875, HL.SW.v1.0.G004878, HL.SW.v1.0.G004880, HL.SW.v1.0.G004888, HL.SW.v1.0.G004890, HL.SW.v1.0.G004896, HL.SW.v1.0.G004897, HL.SW.v1.0.G004927, HL.SW.v1.0.G004930, HL.SW.v1.0.G004931, HL.SW.v1.0.G004936,
HL.SW.v1.0.G004940, HL.SW.v1.0.G004945, HL.SW.v1.0.G004946, HL.SW.v1.0.G004947, HL.SW.v1.0.G004955, HL.SW.v1.0.G004969, HL.SW.v1.0.G004989, HL.SW.v1.0.G004994, HL.SW.v1.0.G005005, HL.SW.v1.0.G005006, HL.SW.v1.0.G005008, HL.SW.v1.0.G005010, HL.SW.v1.0.G005013, HL.SW.v1.0.G005017, HL.SW.v1.0.G005024, HL.SW.v1.0.G005031, HL.SW.v1.0.G005039, HL.SW.v1.0.G005044, HL.SW.v1.0.G005054, HL.SW.v1.0.G005074, HL.SW.v1.0.G005087, HL.SW.v1.0.G005095, HL.SW.v1.0.G005098, HL.SW.v1.0.G005111, HL.SW.v1.0.G005122,
HL.SW.v1.0.G005125, HL.SW.v1.0.G005128, HL.SW.v1.0.G005135, HL.SW.v1.0.G005136, HL.SW.v1.0.G005137, HL.SW.v1.0.G005139, HL.SW.v1.0.G005140, HL.SW.v1.0.G005141, HL.SW.v1.0.G005143, HL.SW.v1.0.G005150, HL.SW.v1.0.G005151, HL.SW.v1.0.G005152, HL.SW.v1.0.G005160, HL.SW.v1.0.G005171, HL.SW.v1.0.G005173, HL.SW.v1.0.G005179, HL.SW.v1.0.G005183, HL.SW.v1.0.G005191, HL.SW.v1.0.G005197, HL.SW.v1.0.G005200, HL.SW.v1.0.G005201, HL.SW.v1.0.G005202, HL.SW.v1.0.G005203, HL.SW.v1.0.G005214, HL.SW.v1.0.G005216,
HL.SW.v1.0.G005217, HL.SW.v1.0.G005232, HL.SW.v1.0.G005242, HL.SW.v1.0.G005244, HL.SW.v1.0.G005250, HL.SW.v1.0.G005253, HL.SW.v1.0.G005277, HL.SW.v1.0.G005278, HL.SW.v1.0.G005280, HL.SW.v1.0.G005285, HL.SW.v1.0.G005302, HL.SW.v1.0.G005318, HL.SW.v1.0.G005326, HL.SW.v1.0.G005330, HL.SW.v1.0.G005332, HL.SW.v1.0.G005334, HL.SW.v1.0.G005342, HL.SW.v1.0.G005345, HL.SW.v1.0.G005353, HL.SW.v1.0.G005361, HL.SW.v1.0.G005365, HL.SW.v1.0.G005372, HL.SW.v1.0.G005374, HL.SW.v1.0.G005382, HL.SW.v1.0.G005393,
HL.SW.v1.0.G005395, HL.SW.v1.0.G005403, HL.SW.v1.0.G005411, HL.SW.v1.0.G005424, HL.SW.v1.0.G005425, HL.SW.v1.0.G005431, HL.SW.v1.0.G005443, HL.SW.v1.0.G005444, HL.SW.v1.0.G005451, HL.SW.v1.0.G005458, HL.SW.v1.0.G005460, HL.SW.v1.0.G005463, HL.SW.v1.0.G005477, HL.SW.v1.0.G005480, HL.SW.v1.0.G005483, HL.SW.v1.0.G005498, HL.SW.v1.0.G005504, HL.SW.v1.0.G005507, HL.SW.v1.0.G005509, HL.SW.v1.0.G005510, HL.SW.v1.0.G005512, HL.SW.v1.0.G005518, HL.SW.v1.0.G005520, HL.SW.v1.0.G005524, HL.SW.v1.0.G005545,
HL.SW.v1.0.G005546, HL.SW.v1.0.G005590, HL.SW.v1.0.G005594, HL.SW.v1.0.G005610, HL.SW.v1.0.G005611, HL.SW.v1.0.G005613, HL.SW.v1.0.G005620, HL.SW.v1.0.G005621, HL.SW.v1.0.G005635, HL.SW.v1.0.G005640, HL.SW.v1.0.G005642, HL.SW.v1.0.G005649, HL.SW.v1.0.G005655, HL.SW.v1.0.G005660, HL.SW.v1.0.G005661, HL.SW.v1.0.G005679, HL.SW.v1.0.G005681, HL.SW.v1.0.G005683, HL.SW.v1.0.G005684, HL.SW.v1.0.G005685, HL.SW.v1.0.G005688, HL.SW.v1.0.G005694, HL.SW.v1.0.G005706, HL.SW.v1.0.G005709, HL.SW.v1.0.G005713,
HL.SW.v1.0.G005719, HL.SW.v1.0.G005723, HL.SW.v1.0.G005726, HL.SW.v1.0.G005735, HL.SW.v1.0.G005738, HL.SW.v1.0.G005744, HL.SW.v1.0.G005748, HL.SW.v1.0.G005750, HL.SW.v1.0.G005771, HL.SW.v1.0.G005787, HL.SW.v1.0.G005788, HL.SW.v1.0.G005790, HL.SW.v1.0.G005800, HL.SW.v1.0.G005802, HL.SW.v1.0.G005806, HL.SW.v1.0.G005820, HL.SW.v1.0.G005830, HL.SW.v1.0.G005837, HL.SW.v1.0.G005838, HL.SW.v1.0.G005854, HL.SW.v1.0.G005861, HL.SW.v1.0.G005866, HL.SW.v1.0.G005868, HL.SW.v1.0.G005870, HL.SW.v1.0.G005872,
HL.SW.v1.0.G005873, HL.SW.v1.0.G005875, HL.SW.v1.0.G005876, HL.SW.v1.0.G005878, HL.SW.v1.0.G005886, HL.SW.v1.0.G005888, HL.SW.v1.0.G005889, HL.SW.v1.0.G005893, HL.SW.v1.0.G005894, HL.SW.v1.0.G005896, HL.SW.v1.0.G005919, HL.SW.v1.0.G005920, HL.SW.v1.0.G005923, HL.SW.v1.0.G005925, HL.SW.v1.0.G005949, HL.SW.v1.0.G005955, HL.SW.v1.0.G005962, HL.SW.v1.0.G005969, HL.SW.v1.0.G005974, HL.SW.v1.0.G005980, HL.SW.v1.0.G005981, HL.SW.v1.0.G005990, HL.SW.v1.0.G005995, HL.SW.v1.0.G006009, HL.SW.v1.0.G006034,
HL.SW.v1.0.G006043, HL.SW.v1.0.G006047, HL.SW.v1.0.G006052, HL.SW.v1.0.G006060, HL.SW.v1.0.G006065, HL.SW.v1.0.G006069, HL.SW.v1.0.G006070, HL.SW.v1.0.G006073, HL.SW.v1.0.G006075, HL.SW.v1.0.G006077, HL.SW.v1.0.G006089, HL.SW.v1.0.G006095, HL.SW.v1.0.G006105, HL.SW.v1.0.G006115, HL.SW.v1.0.G006127, HL.SW.v1.0.G006129, HL.SW.v1.0.G006130, HL.SW.v1.0.G006132, HL.SW.v1.0.G006133, HL.SW.v1.0.G006138, HL.SW.v1.0.G006143, HL.SW.v1.0.G006145, HL.SW.v1.0.G006149, HL.SW.v1.0.G006164, HL.SW.v1.0.G006176,
HL.SW.v1.0.G006177, HL.SW.v1.0.G006188, HL.SW.v1.0.G006189, HL.SW.v1.0.G006194, HL.SW.v1.0.G006200, HL.SW.v1.0.G006201, HL.SW.v1.0.G006225, HL.SW.v1.0.G006228, HL.SW.v1.0.G006229, HL.SW.v1.0.G006232, HL.SW.v1.0.G006248, HL.SW.v1.0.G006249, HL.SW.v1.0.G006259, HL.SW.v1.0.G006260, HL.SW.v1.0.G006265, HL.SW.v1.0.G006271, HL.SW.v1.0.G006277, HL.SW.v1.0.G006283, HL.SW.v1.0.G006287, HL.SW.v1.0.G006289, HL.SW.v1.0.G006290, HL.SW.v1.0.G006322, HL.SW.v1.0.G006327, HL.SW.v1.0.G006333, HL.SW.v1.0.G006335,
HL.SW.v1.0.G006342, HL.SW.v1.0.G006349, HL.SW.v1.0.G006360, HL.SW.v1.0.G006361, HL.SW.v1.0.G006371, HL.SW.v1.0.G006375, HL.SW.v1.0.G006378, HL.SW.v1.0.G006383, HL.SW.v1.0.G006385, HL.SW.v1.0.G006388, HL.SW.v1.0.G006393, HL.SW.v1.0.G006397, HL.SW.v1.0.G006400, HL.SW.v1.0.G006401, HL.SW.v1.0.G006404, HL.SW.v1.0.G006408, HL.SW.v1.0.G006414, HL.SW.v1.0.G006419, HL.SW.v1.0.G006425, HL.SW.v1.0.G006431, HL.SW.v1.0.G006438, HL.SW.v1.0.G006439, HL.SW.v1.0.G006440, HL.SW.v1.0.G006454, HL.SW.v1.0.G006455,
HL.SW.v1.0.G006463, HL.SW.v1.0.G006467, HL.SW.v1.0.G006482, HL.SW.v1.0.G006483, HL.SW.v1.0.G006516, HL.SW.v1.0.G006531, HL.SW.v1.0.G006533, HL.SW.v1.0.G006541, HL.SW.v1.0.G006546, HL.SW.v1.0.G006550, HL.SW.v1.0.G006553, HL.SW.v1.0.G006555, HL.SW.v1.0.G006558, HL.SW.v1.0.G006562, HL.SW.v1.0.G006571, HL.SW.v1.0.G006573, HL.SW.v1.0.G006577, HL.SW.v1.0.G006590, HL.SW.v1.0.G006599, HL.SW.v1.0.G006603, HL.SW.v1.0.G006605, HL.SW.v1.0.G006606, HL.SW.v1.0.G006610, HL.SW.v1.0.G006621, HL.SW.v1.0.G006623,
HL.SW.v1.0.G006626, HL.SW.v1.0.G006631, HL.SW.v1.0.G006640, HL.SW.v1.0.G006644, HL.SW.v1.0.G006649, HL.SW.v1.0.G006650, HL.SW.v1.0.G006657, HL.SW.v1.0.G006661, HL.SW.v1.0.G006662, HL.SW.v1.0.G006673, HL.SW.v1.0.G006675, HL.SW.v1.0.G006680, HL.SW.v1.0.G006685, HL.SW.v1.0.G006691, HL.SW.v1.0.G006705, HL.SW.v1.0.G006707, HL.SW.v1.0.G006714, HL.SW.v1.0.G006723, HL.SW.v1.0.G006732, HL.SW.v1.0.G006733, HL.SW.v1.0.G006739, HL.SW.v1.0.G006743, HL.SW.v1.0.G006746, HL.SW.v1.0.G006757, HL.SW.v1.0.G006760,
HL.SW.v1.0.G006761, HL.SW.v1.0.G006764, HL.SW.v1.0.G006772, HL.SW.v1.0.G006773, HL.SW.v1.0.G006777, HL.SW.v1.0.G006778, HL.SW.v1.0.G006790, HL.SW.v1.0.G006793, HL.SW.v1.0.G006798, HL.SW.v1.0.G006816, HL.SW.v1.0.G006823, HL.SW.v1.0.G006831, HL.SW.v1.0.G006839, HL.SW.v1.0.G006840, HL.SW.v1.0.G006841, HL.SW.v1.0.G006847, HL.SW.v1.0.G006849, HL.SW.v1.0.G006856, HL.SW.v1.0.G006858, HL.SW.v1.0.G006860, HL.SW.v1.0.G006865, HL.SW.v1.0.G006875, HL.SW.v1.0.G006882, HL.SW.v1.0.G006884, HL.SW.v1.0.G006888,
HL.SW.v1.0.G006889, HL.SW.v1.0.G006900, HL.SW.v1.0.G006901, HL.SW.v1.0.G006905, HL.SW.v1.0.G006908, HL.SW.v1.0.G006909, HL.SW.v1.0.G006917, HL.SW.v1.0.G006919, HL.SW.v1.0.G006923, HL.SW.v1.0.G006943, HL.SW.v1.0.G006944, HL.SW.v1.0.G006945, HL.SW.v1.0.G006950, HL.SW.v1.0.G006955, HL.SW.v1.0.G006956, HL.SW.v1.0.G006965, HL.SW.v1.0.G006971, HL.SW.v1.0.G006972, HL.SW.v1.0.G006976, HL.SW.v1.0.G006982, HL.SW.v1.0.G006995, HL.SW.v1.0.G007010, HL.SW.v1.0.G007019, HL.SW.v1.0.G007025, HL.SW.v1.0.G007030,
HL.SW.v1.0.G007033, HL.SW.v1.0.G007042, HL.SW.v1.0.G007044, HL.SW.v1.0.G007047, HL.SW.v1.0.G007058, HL.SW.v1.0.G007063, HL.SW.v1.0.G007072, HL.SW.v1.0.G007083, HL.SW.v1.0.G007090, HL.SW.v1.0.G007101, HL.SW.v1.0.G007112, HL.SW.v1.0.G007113, HL.SW.v1.0.G007115, HL.SW.v1.0.G007118, HL.SW.v1.0.G007122, HL.SW.v1.0.G007123, HL.SW.v1.0.G007128, HL.SW.v1.0.G007129, HL.SW.v1.0.G007130, HL.SW.v1.0.G007135, HL.SW.v1.0.G007139, HL.SW.v1.0.G007151, HL.SW.v1.0.G007152, HL.SW.v1.0.G007156, HL.SW.v1.0.G007157,
HL.SW.v1.0.G007159, HL.SW.v1.0.G007161, HL.SW.v1.0.G007185, HL.SW.v1.0.G007196, HL.SW.v1.0.G007205, HL.SW.v1.0.G007219, HL.SW.v1.0.G007221, HL.SW.v1.0.G007227, HL.SW.v1.0.G007233, HL.SW.v1.0.G007235, HL.SW.v1.0.G007251, HL.SW.v1.0.G007253, HL.SW.v1.0.G007256, HL.SW.v1.0.G007258, HL.SW.v1.0.G007259, HL.SW.v1.0.G007261, HL.SW.v1.0.G007267, HL.SW.v1.0.G007273, HL.SW.v1.0.G007274, HL.SW.v1.0.G007283, HL.SW.v1.0.G007291, HL.SW.v1.0.G007297, HL.SW.v1.0.G007303, HL.SW.v1.0.G007307, HL.SW.v1.0.G007310,
HL.SW.v1.0.G007312, HL.SW.v1.0.G007317, HL.SW.v1.0.G007325, HL.SW.v1.0.G007327, HL.SW.v1.0.G007342, HL.SW.v1.0.G007344, HL.SW.v1.0.G007347, HL.SW.v1.0.G007357, HL.SW.v1.0.G007358, HL.SW.v1.0.G007362, HL.SW.v1.0.G007363, HL.SW.v1.0.G007377, HL.SW.v1.0.G007384, HL.SW.v1.0.G007388, HL.SW.v1.0.G007393, HL.SW.v1.0.G007394, HL.SW.v1.0.G007397, HL.SW.v1.0.G007398, HL.SW.v1.0.G007401, HL.SW.v1.0.G007403, HL.SW.v1.0.G007404, HL.SW.v1.0.G007405, HL.SW.v1.0.G007406, HL.SW.v1.0.G007408, HL.SW.v1.0.G007412,
HL.SW.v1.0.G007413, HL.SW.v1.0.G007417, HL.SW.v1.0.G007425, HL.SW.v1.0.G007431, HL.SW.v1.0.G007432, HL.SW.v1.0.G007436, HL.SW.v1.0.G007442, HL.SW.v1.0.G007447, HL.SW.v1.0.G007448, HL.SW.v1.0.G007449, HL.SW.v1.0.G007464, HL.SW.v1.0.G007491, HL.SW.v1.0.G007493, HL.SW.v1.0.G007498, HL.SW.v1.0.G007500, HL.SW.v1.0.G007502, HL.SW.v1.0.G007531, HL.SW.v1.0.G007533, HL.SW.v1.0.G007539, HL.SW.v1.0.G007540, HL.SW.v1.0.G007542, HL.SW.v1.0.G007545, HL.SW.v1.0.G007552, HL.SW.v1.0.G007556, HL.SW.v1.0.G007557,
HL.SW.v1.0.G007570, HL.SW.v1.0.G007571, HL.SW.v1.0.G007574, HL.SW.v1.0.G007576, HL.SW.v1.0.G007583, HL.SW.v1.0.G007591, HL.SW.v1.0.G007595, HL.SW.v1.0.G007605, HL.SW.v1.0.G007610, HL.SW.v1.0.G007612, HL.SW.v1.0.G007614, HL.SW.v1.0.G007616, HL.SW.v1.0.G007623, HL.SW.v1.0.G007626, HL.SW.v1.0.G007629, HL.SW.v1.0.G007634, HL.SW.v1.0.G007646, HL.SW.v1.0.G007656, HL.SW.v1.0.G007663, HL.SW.v1.0.G007668, HL.SW.v1.0.G007675, HL.SW.v1.0.G007678, HL.SW.v1.0.G007679, HL.SW.v1.0.G007682, HL.SW.v1.0.G007683,
HL.SW.v1.0.G007696, HL.SW.v1.0.G007699, HL.SW.v1.0.G007705, HL.SW.v1.0.G007716, HL.SW.v1.0.G007723, HL.SW.v1.0.G007762, HL.SW.v1.0.G007764, HL.SW.v1.0.G007771, HL.SW.v1.0.G007772, HL.SW.v1.0.G007789, HL.SW.v1.0.G007809, HL.SW.v1.0.G007810, HL.SW.v1.0.G007811, HL.SW.v1.0.G007812, HL.SW.v1.0.G007813, HL.SW.v1.0.G007832, HL.SW.v1.0.G007835, HL.SW.v1.0.G007837, HL.SW.v1.0.G007842, HL.SW.v1.0.G007844, HL.SW.v1.0.G007860, HL.SW.v1.0.G007867, HL.SW.v1.0.G007873, HL.SW.v1.0.G007875, HL.SW.v1.0.G007876,
HL.SW.v1.0.G007877, HL.SW.v1.0.G007882, HL.SW.v1.0.G007900, HL.SW.v1.0.G007905, HL.SW.v1.0.G007919, HL.SW.v1.0.G007939, HL.SW.v1.0.G007948, HL.SW.v1.0.G007956, HL.SW.v1.0.G007958, HL.SW.v1.0.G007973, HL.SW.v1.0.G007989, HL.SW.v1.0.G007994, HL.SW.v1.0.G008000, HL.SW.v1.0.G008001, HL.SW.v1.0.G008011, HL.SW.v1.0.G008019, HL.SW.v1.0.G008022, HL.SW.v1.0.G008024, HL.SW.v1.0.G008026, HL.SW.v1.0.G008028, HL.SW.v1.0.G008032, HL.SW.v1.0.G008034, HL.SW.v1.0.G008038, HL.SW.v1.0.G008040, HL.SW.v1.0.G008059,
HL.SW.v1.0.G008078, HL.SW.v1.0.G008079, HL.SW.v1.0.G008081, HL.SW.v1.0.G008084, HL.SW.v1.0.G008093, HL.SW.v1.0.G008098, HL.SW.v1.0.G008106, HL.SW.v1.0.G008115, HL.SW.v1.0.G008124, HL.SW.v1.0.G008125, HL.SW.v1.0.G008143, HL.SW.v1.0.G008146, HL.SW.v1.0.G008147, HL.SW.v1.0.G008152, HL.SW.v1.0.G008153, HL.SW.v1.0.G008158, HL.SW.v1.0.G008169, HL.SW.v1.0.G008170, HL.SW.v1.0.G008171, HL.SW.v1.0.G008177, HL.SW.v1.0.G008181, HL.SW.v1.0.G008191, HL.SW.v1.0.G008192, HL.SW.v1.0.G008193, HL.SW.v1.0.G008198,
HL.SW.v1.0.G008200, HL.SW.v1.0.G008203, HL.SW.v1.0.G008213, HL.SW.v1.0.G008222, HL.SW.v1.0.G008235, HL.SW.v1.0.G008244, HL.SW.v1.0.G008248, HL.SW.v1.0.G008253, HL.SW.v1.0.G008256, HL.SW.v1.0.G008257, HL.SW.v1.0.G008259, HL.SW.v1.0.G008266, HL.SW.v1.0.G008267, HL.SW.v1.0.G008283, HL.SW.v1.0.G008285, HL.SW.v1.0.G008288, HL.SW.v1.0.G008293, HL.SW.v1.0.G008305, HL.SW.v1.0.G008310, HL.SW.v1.0.G008312, HL.SW.v1.0.G008324, HL.SW.v1.0.G008330, HL.SW.v1.0.G008339, HL.SW.v1.0.G008344, HL.SW.v1.0.G008369,
HL.SW.v1.0.G008370, HL.SW.v1.0.G008371, HL.SW.v1.0.G008373, HL.SW.v1.0.G008374, HL.SW.v1.0.G008377, HL.SW.v1.0.G008395, HL.SW.v1.0.G008399, HL.SW.v1.0.G008400, HL.SW.v1.0.G008411, HL.SW.v1.0.G008418, HL.SW.v1.0.G008420, HL.SW.v1.0.G008431, HL.SW.v1.0.G008440, HL.SW.v1.0.G008445, HL.SW.v1.0.G008446, HL.SW.v1.0.G008450, HL.SW.v1.0.G008451, HL.SW.v1.0.G008452, HL.SW.v1.0.G008456, HL.SW.v1.0.G008457, HL.SW.v1.0.G008478, HL.SW.v1.0.G008483, HL.SW.v1.0.G008484, HL.SW.v1.0.G008491, HL.SW.v1.0.G008499,
HL.SW.v1.0.G008501, HL.SW.v1.0.G008510, HL.SW.v1.0.G008526, HL.SW.v1.0.G008541, HL.SW.v1.0.G008546, HL.SW.v1.0.G008549, HL.SW.v1.0.G008551, HL.SW.v1.0.G008553, HL.SW.v1.0.G008555, HL.SW.v1.0.G008561, HL.SW.v1.0.G008568, HL.SW.v1.0.G008582, HL.SW.v1.0.G008594, HL.SW.v1.0.G008599, HL.SW.v1.0.G008613, HL.SW.v1.0.G008622, HL.SW.v1.0.G008629, HL.SW.v1.0.G008636, HL.SW.v1.0.G008643, HL.SW.v1.0.G008648, HL.SW.v1.0.G008650, HL.SW.v1.0.G008651, HL.SW.v1.0.G008656, HL.SW.v1.0.G008657, HL.SW.v1.0.G008665,
HL.SW.v1.0.G008667, HL.SW.v1.0.G008671, HL.SW.v1.0.G008680, HL.SW.v1.0.G008681, HL.SW.v1.0.G008695, HL.SW.v1.0.G008701, HL.SW.v1.0.G008703, HL.SW.v1.0.G008712, HL.SW.v1.0.G008713, HL.SW.v1.0.G008716, HL.SW.v1.0.G008720, HL.SW.v1.0.G008723, HL.SW.v1.0.G008725, HL.SW.v1.0.G008729, HL.SW.v1.0.G008735, HL.SW.v1.0.G008736, HL.SW.v1.0.G008737, HL.SW.v1.0.G008738, HL.SW.v1.0.G008744, HL.SW.v1.0.G008745, HL.SW.v1.0.G008748, HL.SW.v1.0.G008755, HL.SW.v1.0.G008757, HL.SW.v1.0.G008759, HL.SW.v1.0.G008780,
HL.SW.v1.0.G008797, HL.SW.v1.0.G008798, HL.SW.v1.0.G008807, HL.SW.v1.0.G008816, HL.SW.v1.0.G008823, HL.SW.v1.0.G008834, HL.SW.v1.0.G008836, HL.SW.v1.0.G008838, HL.SW.v1.0.G008839, HL.SW.v1.0.G008844, HL.SW.v1.0.G008848, HL.SW.v1.0.G008849, HL.SW.v1.0.G008860, HL.SW.v1.0.G008865, HL.SW.v1.0.G008870, HL.SW.v1.0.G008876, HL.SW.v1.0.G008877, HL.SW.v1.0.G008879, HL.SW.v1.0.G008884, HL.SW.v1.0.G008885, HL.SW.v1.0.G008887, HL.SW.v1.0.G008892, HL.SW.v1.0.G008898, HL.SW.v1.0.G008899, HL.SW.v1.0.G008901,
HL.SW.v1.0.G008922, HL.SW.v1.0.G008925, HL.SW.v1.0.G008936, HL.SW.v1.0.G008940, HL.SW.v1.0.G008942, HL.SW.v1.0.G008949, HL.SW.v1.0.G008950, HL.SW.v1.0.G008967, HL.SW.v1.0.G008972, HL.SW.v1.0.G008975, HL.SW.v1.0.G008978, HL.SW.v1.0.G008979, HL.SW.v1.0.G008982, HL.SW.v1.0.G008985, HL.SW.v1.0.G008990, HL.SW.v1.0.G008992, HL.SW.v1.0.G008998, HL.SW.v1.0.G009004, HL.SW.v1.0.G009041, HL.SW.v1.0.G009043, HL.SW.v1.0.G009047, HL.SW.v1.0.G009048, HL.SW.v1.0.G009053, HL.SW.v1.0.G009057, HL.SW.v1.0.G009064,
HL.SW.v1.0.G009065, HL.SW.v1.0.G009072, HL.SW.v1.0.G009077, HL.SW.v1.0.G009078, HL.SW.v1.0.G009092, HL.SW.v1.0.G009099, HL.SW.v1.0.G009107, HL.SW.v1.0.G009110, HL.SW.v1.0.G009117, HL.SW.v1.0.G009137, HL.SW.v1.0.G009140, HL.SW.v1.0.G009143, HL.SW.v1.0.G009150, HL.SW.v1.0.G009151, HL.SW.v1.0.G009154, HL.SW.v1.0.G009161, HL.SW.v1.0.G009171, HL.SW.v1.0.G009174, HL.SW.v1.0.G009176, HL.SW.v1.0.G009177, HL.SW.v1.0.G009181, HL.SW.v1.0.G009184, HL.SW.v1.0.G009186, HL.SW.v1.0.G009189, HL.SW.v1.0.G009199
